# Pyruvate metabolism - Campylobacter hominis
KEGG pathway cha00620
Organism: Campylobacter hominis (Prokaryotes > Bacteria > Campylobacterota > Campylobacter)
The steps and any description are KEGG's general ones. This genome's genes are matched to them by orthology.
Class: Metabolism > Carbohydrate metabolism

Phosphate acetyltransferase-acetate kinase pathway, acetyl-CoA => acetate (module M00579, complete in this genome)
1. Acetyl-CoA <=> Acetyl phosphate. Acetyl-CoA + Orthophosphate <=> CoA + Acetyl phosphate (R00230, EC 2.3.1.8). Catalysed by phosphate acetyltransferase: CHAB381_1163.
2. Acetyl phosphate <=> Acetate. ATP + Acetate <=> ADP + Acetyl phosphate (R00315, EC 2.7.2.1). Catalysed by acetate kinase: ackA (CHAB381_1162).

Further reactions
  Pyruvate <=> Acetyl-CoA. 2 Reduced ferredoxin + Acetyl-CoA + CO2 + 2 H+ <=> 2 Oxidized ferredoxin + Pyruvate + CoA (R01196, EC 1.2.7.1, 1.2.7.11). Catalysed by 2-oxoglutarate/2-oxoacid ferredoxin oxidoreductase subunit alpha: CHAB381_1140; 2-oxoglutarate/2-oxoacid ferredoxin oxidoreductase subunit beta: CHAB381_1141; pyruvate-ferredoxin/flavodoxin oxidoreductase: nifJ (CHAB381_1601).
  Pyruvate <=> Acetyl-CoA. Pyruvate + CoA + Oxidized flavodoxin <=> Acetyl-CoA + CO2 + Reduced flavodoxin (R10866, EC 1.2.8.1). Catalysed by pyruvate-ferredoxin/flavodoxin oxidoreductase: nifJ.
  (S)-Malate <=> Pyruvate + CO2. (S)-Malate + NADP+ <=> Pyruvate + CO2 + NADPH + H+ (R00216, EC 1.1.1.40). Catalysed by malate dehydrogenase (oxaloacetate-decarboxylating)(NADP+): CHAB381_0112.
  Oxaloacetate <=> (S)-Malate. (S)-Malate + NAD+ <=> Oxaloacetate + NADH + H+ (R00342, EC 1.1.1.37). Catalysed by malate dehydrogenase: CHAB381_1136.
  Phosphoenolpyruvate => Pyruvate. ATP + Pyruvate <=> ADP + Phosphoenolpyruvate (R00200, EC 2.7.1.40). Catalysed by pyruvate kinase: pyk (CHAB381_1635).
  Pyruvate => Oxaloacetate. ATP + Pyruvate + HCO3- <=> ADP + Orthophosphate + Oxaloacetate (R00344, EC 6.4.1.1). Catalysed by pyruvate carboxylase subunit A: CHAB381_0801; pyruvate carboxylase subunit B: CHAB381_1620.
  Acetyl-CoA => Malonyl-CoA. ATP + Acetyl-CoA + HCO3- <=> ADP + Orthophosphate + Malonyl-CoA (R00742, EC 6.4.1.2). Catalysed by acetyl-CoA carboxylase, biotin carboxylase subunit: CHAB381_1156, accC (CHAB381_1554); acetyl-CoA carboxylase carboxyl transferase subunit alpha: accA (CHAB381_0228); acetyl-CoA carboxylase carboxyl transferase subunit beta: accD (CHAB381_0537); acetyl-CoA carboxylase biotin carboxyl carrier protein: accB (CHAB381_1553).
  Acetyl-CoA => alpha-Isopropylmalate. alpha-Isopropylmalate + CoA <=> Acetyl-CoA + 3-Methyl-2-oxobutanoic acid + H2O (R01213, EC 2.3.3.13). Catalysed by 2-isopropylmalate synthase: leuA (CHAB381_0491), CHAB381_0898.
  Oxaloacetate <=> Phosphoenolpyruvate. ATP + Oxaloacetate <=> ADP + Phosphoenolpyruvate + CO2 (R00341, EC 4.1.1.49). Catalysed by phosphoenolpyruvate carboxykinase (ATP): pckA (CHAB381_1486).
  Phosphoenolpyruvate => Pyruvate. Nucleoside triphosphate + Pyruvate <=> NDP + Phosphoenolpyruvate (R02320, EC 2.7.1.40). Catalysed by pyruvate kinase: pyk.
  (S)-Malate <=> Fumarate. (S)-Malate <=> Fumarate + H2O (R01082, EC 4.2.1.2). Catalysed by fumarate hydratase subunit alpha: ttdA (CHAB381_0023); fumarate hydratase subunit beta: fumB (CHAB381_0024).
  Fumarate => Succinate. Quinone + Succinate <=> Hydroquinone + Fumarate (R02164, EC 1.3.5.1). Catalysed by succinate dehydrogenase flavoprotein subunit: CHAB381_0857; succinate dehydrogenase iron-sulfur subunit: CHAB381_0858; succinate dehydrogenase subunit C: CHAB381_0856.
  (S)-Malate <=> Oxaloacetate. (S)-Malate + FAD <=> Oxaloacetate + FADH2 (R01257, EC 1.1.5.4). Catalysed by malate dehydrogenase (quinone): CHAB381_1634.
  Acetaldehyde <=> Acetate. Acetaldehyde + NAD+ + H2O <=> Acetate + NADH + H+ (R00710, EC 1.2.1.3). Catalysed by aldehyde dehydrogenase (NAD+): CHAB381_1759.

Other genes on the map
  CHAB381_0853: fumarylacetoacetate hydrolase family protein [K29029; EC 5.3.2.2]

Modules complete in this genome
  Phosphate acetyltransferase-acetate kinase pathway, acetyl-CoA => acetate (M00579)
  Pyruvate oxidation, pyruvate => acetyl-CoA (M00307)
